AGORA2 Bacteroides uniformis ERR1022322: Transport, periplasmatic (part 2 of 2)
Organism: Bacteroides uniformis ERR1022322
287 reactions.

reaction | equation | compartment | EC | gene rule | PMID
Isovalerate, 3-Methylbutanoate diffusion extracellular to periplasm | Isovalerate, 3-Methylbutanoate [extracellular space] <-> Isovalerate, 3-Methylbutanoate [periplasm] | several | - | - | -
Isovalerate transport via proton symport, periplasmatic | H+ [periplasm] + Isovalerate, 3-Methylbutanoate [periplasm] <-> H+ [cytosol] + Isovalerate, 3-Methylbutanoate [cytosol] | several | - | - | -
Kestopentaose (4 fru, 1 glc inulin-type fructo-oligosaccharide) diffusion extracellular to periplasm | Kestopentaose (4 fru, 1 glc inulin-type fructo-oligosaccharide) [extracellular space] <-> Kestopentaose (4 fru, 1 glc inulin-type fructo-oligosaccharide) [periplasm] | several | - | - | -
Kestotetraose (3 fru, 1 glc inulin-type fructo-oligosaccharide) diffusion extracellular to periplasm | Kestotetraose (3 fru, 1 glc inulin-type fructo-oligosaccharide) [extracellular space] <-> Kestotetraose (3 fru, 1 glc inulin-type fructo-oligosaccharide) [periplasm] | several | - | - | -
Kestose (2 fru, 1 glc inulin-type fructo-oligosaccharide) diffusion extracellular to periplasm | Kestose (2 fru, 1 glc inulin-type fructo-oligosaccharide) [extracellular space] <-> Kestose (2 fru, 1 glc inulin-type fructo-oligosaccharide) [periplasm] | several | - | - | -
potassium diffusion extracellular to periplasm | potassium [extracellular space] <-> potassium [periplasm] | several | - | - | -
potassium transport via uniport reversible (facilitated diffusion), periplasmatic | potassium [periplasm] <-> potassium [cytosol] | several | - | - | -
potassium proton antiporter irreversible, periplasmatic | H+ [periplasm] + potassium [cytosol] -> H+ [cytosol] + potassium [periplasm] | several | - | - | -
D-lactate diffusion extracellular to periplasm | D-lactate [extracellular space] <-> D-lactate [periplasm] | several | - | - | -
D-Lactate Transport via Proton Symport, periplasmatic | H+ [periplasm] + D-lactate [periplasm] <-> H+ [cytosol] + D-lactate [cytosol] | several | - | - | -
L-lactate diffusion extracellular to periplasm | L-lactate [extracellular space] <-> L-lactate [periplasm] | several | - | - | -
L-lactate reversible transport via proton symport irreversible, periplasmatic | H+ [periplasm] + L-lactate [periplasm] -> H+ [cytosol] + L-lactate [cytosol] | several | - | - | -
Lactose diffusion extracellular to periplasm | Lactose [extracellular space] <-> Lactose [periplasm] | several | - | - | -
lactose transport via ABC system (import), periplasmatic | ATP [cytosol] + H2O [cytosol] + Lactose [periplasm] -> ADP [cytosol] + H+ [cytosol] + Lactose [cytosol] + phosphate [cytosol] | several | - | - | -
L-leucine diffusion extracellular to periplasm | L-leucine [extracellular space] <-> L-leucine [periplasm] | several | - | - | -
L-leucine reversible transport via proton symport, periplasmatic | H+ [periplasm] + L-leucine [periplasm] <-> H+ [cytosol] + L-leucine [cytosol] | several | - | - | -
Lichenin from Icelandic moss diffusion extracellular to periplasm | Lichenin from Icelandic moss [extracellular space] <-> Lichenin from Icelandic moss [periplasm] | several | - | - | -
Laminaribiose diffusion extracellular to periplasm | Laminaribiose [extracellular space] <-> Laminaribiose [periplasm] | several | - | - | -
laminarin (n=30 repeat units, beta -1,3 glc) diffusion extracellular to periplasm | laminarin (n=30 repeat units, beta -1,3 glc) [extracellular space] <-> laminarin (n=30 repeat units, beta -1,3 glc) [periplasm] | several | - | - | -
L-lysine diffusion extracellular to periplasm | L-lysine [extracellular space] <-> L-lysine [periplasm] | several | - | - | -
L-lysine transport out via proton antiport reversible, periplasmatic | H+ [periplasm] + L-lysine [cytosol] <-> H+ [cytosol] + L-lysine [periplasm] | several | - | - | -
maltotriose diffusion extracellular to periplasm | maltotriose [extracellular space] <-> maltotriose [periplasm] | several | - | - | -
Maltotriose transport via ABC system, periplasmatic | ATP [cytosol] + H2O [cytosol] + maltotriose [periplasm] -> ADP [cytosol] + H+ [cytosol] + maltotriose [cytosol] + phosphate [cytosol] | several | 3.6.3 | - | -
Maltose diffusion extracellular to periplasm | Maltose [extracellular space] <-> Maltose [periplasm] | several | - | - | -
maltose transport via ABC system, periplasmatic | ATP [cytosol] + H2O [cytosol] + Maltose [periplasm] -> ADP [cytosol] + H+ [cytosol] + Maltose [cytosol] + phosphate [cytosol] | several | 3.6.3.19 | - | -
mannotriose (beta-1,4) diffusion extracellular to periplasm | mannotriose (beta-1,4) [extracellular space] <-> mannotriose (beta-1,4) [periplasm] | several | - | - | -
mannotriose transport via ABC transporter, periplasmatic | ATP [cytosol] + H2O [cytosol] + mannotriose (beta-1,4) [periplasm] -> ADP [cytosol] + H+ [cytosol] + mannotriose (beta-1,4) [cytosol] + phosphate [cytosol] | several | - | - | -
D-Mannose diffusion extracellular to periplasm | D-Mannose [extracellular space] <-> D-Mannose [periplasm] | several | - | - | -
mannose transport via ABC transporter, periplasmatic | ATP [cytosol] + H2O [cytosol] + D-Mannose [periplasm] -> ADP [cytosol] + H+ [cytosol] + D-Mannose [cytosol] + phosphate [cytosol] | several | - | - | -
Melibiose diffusion extracellular to periplasm | Melibiose [extracellular space] <-> Melibiose [periplasm] | several | - | - | -
melibiose transport via ABC system (import), periplasmatic | ATP [cytosol] + H2O [cytosol] + Melibiose [periplasm] -> ADP [cytosol] + H+ [cytosol] + Melibiose [cytosol] + phosphate [cytosol] | several | - | - | -
methanol diffusion extracellular to periplasm | methanol [extracellular space] <-> methanol [periplasm] | several | - | - | -
Methanol Diffusion, periplasmatic | methanol [periplasm] <-> methanol [cytosol] | several | - | - | -
L-methionine diffusion extracellular to periplasm | L-methionine [extracellular space] <-> L-methionine [periplasm] | several | - | - | -
L-methionine reversible transport via proton symport, periplasmatic | H+ [periplasm] + L-methionine [periplasm] <-> H+ [cytosol] + L-methionine [cytosol] | several | - | - | -
magnesium diffusion extracellular to periplasm | magnesium [extracellular space] <-> magnesium [periplasm] | several | - | - | -
magnesium transport via ABC system, periplasmatic | ATP [cytosol] + H2O [cytosol] + magnesium [periplasm] -> ADP [cytosol] + H+ [cytosol] + magnesium [cytosol] + phosphate [cytosol] | several | - | - | -
Menaquinone Secretion/ Uptake (Menaquinone 8), periplasmatic | Menaquinone 8 [cytosol] <-> Menaquinone 8 [periplasm] | several | - | - | -
Menaquinone 8 diffusion extracellular to periplasm | Menaquinone 8 [extracellular space] <-> Menaquinone 8 [periplasm] | several | - | - | -
Mn2+ diffusion extracellular to periplasm | Mn2+ [extracellular space] <-> Mn2+ [periplasm] | several | - | - | -
manganese transport in via proton symport, periplasmatic | H+ [periplasm] + Mn2+ [periplasm] -> H+ [cytosol] + Mn2+ [cytosol] | several | - | - | -
Menaquinone 7 diffusion extracellular to periplasm | Menaquinone 7 [extracellular space] <-> Menaquinone 7 [periplasm] | several | - | - | -
Menaquinone secretion (menaquinone 7), periplasmatic | Menaquinone 7 [periplasm] -> Menaquinone 7 [cytosol] | several | - | - | -
Sodium diffusion extracellular to periplasm | Sodium [extracellular space] <-> Sodium [periplasm] | several | - | - | -
Nicotinic acid transport by proton symport reversible, periplasmatic | H+ [cytosol] + Nicotinate [cytosol] <-> H+ [periplasm] + Nicotinate [periplasm] | several | - | - | -
Nicotinate diffusion extracellular to periplasm | Nicotinate [extracellular space] <-> Nicotinate [periplasm] | several | - | - | -
Sodium Proton Antiporter (H:Na Is 1:1), periplasmatic | H+ [periplasm] + Sodium [cytosol] <-> H+ [cytosol] + Sodium [periplasm] | several | - | - | -
Nicotinamide transport by proton symport reversible, periplasmatic | H+ [cytosol] + Nicotinamide [cytosol] <-> H+ [periplasm] + Nicotinamide [periplasm] | several | - | - | -
Nicotinamide diffusion extracellular to periplasm | Nicotinamide [extracellular space] <-> Nicotinamide [periplasm] | several | - | - | -
Transport of Ammonium ion, periplasmatic | Ammonium [periplasm] <-> Ammonium [cytosol] | several | - | - | -
Ammonium diffusion extracellular to periplasm | Ammonium [extracellular space] <-> Ammonium [periplasm] | several | - | - | -
Nitrate diffusion extracellular to periplasm | Nitrate [extracellular space] <-> Nitrate [periplasm] | several | - | - | -
nitrate transport via ABC system, periplasmatic | ATP [cytosol] + H2O [cytosol] + Nitrate [periplasm] -> ADP [cytosol] + H+ [cytosol] + Nitrate [cytosol] + phosphate [cytosol] | several | 3.6.3.26 | - | -
O2 transport in via diffusion, periplasmatic | O2 [periplasm] -> O2 [cytosol] | several | - | - | -
O2 diffusion extracellular to periplasm | O2 [extracellular space] <-> O2 [periplasm] | several | - | - | -
Ornithine diffusion extracellular to periplasm | Ornithine [extracellular space] <-> Ornithine [periplasm] | several | - | - | -
orntithine reversible transport in via proton symport, periplasmatic | H+ [periplasm] + Ornithine [periplasm] <-> H+ [cytosol] + Ornithine [cytosol] | several | - | - | -
Orotate Transporter, periplasmatic | H+ [periplasm] + Orotate [periplasm] -> H+ [cytosol] + Orotate [cytosol] | several | - | - | -
phenylacetate diffusion extracellular to periplasm | phenylacetate [extracellular space] <-> phenylacetate [periplasm] | several | - | - | -
phenylacetate transport in via proton symporter, periplasmatic | H+ [periplasm] + phenylacetate [periplasm] <-> H+ [cytosol] + phenylacetate [cytosol] | several | - | - | -
Lead diffusion extracellular to periplasm | Lead [extracellular space] <-> Lead [periplasm] | several | - | - | -
Lead (Pb+2) ABC transporter, periplasmatic | ATP [cytosol] + H2O [cytosol] + Lead [cytosol] -> ADP [cytosol] + H+ [cytosol] + Lead [periplasm] + phosphate [cytosol] | several | - | - | -
Protoheme diffusion extracellular to periplasm | Protoheme [extracellular space] <-> Protoheme [periplasm] | several | - | - | -
Heme transport via ABC system, periplasmatic | ATP [cytosol] + H2O [cytosol] + Protoheme [periplasm] -> ADP [cytosol] + H+ [cytosol] + Protoheme [cytosol] + phosphate [cytosol] | several | - | - | -
L-phenylalanine diffusion extracellular to periplasm | L-phenylalanine [extracellular space] <-> L-phenylalanine [periplasm] | several | - | - | -
L-phenylalanine reversible transport via proton symport, periplasmatic | H+ [periplasm] + L-phenylalanine [periplasm] <-> H+ [cytosol] + L-phenylalanine [cytosol] | several | - | - | -
phosphate transport via ABC system, periplasmatic | ATP [cytosol] + H2O [cytosol] + phosphate [periplasm] -> ADP [cytosol] + H+ [cytosol] + 2 phosphate [cytosol] | several | - | - | -
PIt6b irreversible, periplasmatic | H+ [periplasm] + phosphate [periplasm] -> H+ [cytosol] + phosphate [cytosol] | several | - | - | -
PIt7ir, periplasmatic | 3 Sodium [periplasm] + phosphate [periplasm] -> 3 Sodium [cytosol] + phosphate [cytosol] | several | - | - | -
hydrogenphosphate diffusion extracellular to periplasm | phosphate [extracellular space] <-> phosphate [periplasm] | several | - | - | -
(R)-Pantothenate diffusion extracellular to periplasm | (R)-Pantothenate [extracellular space] <-> (R)-Pantothenate [periplasm] | several | - | - | -
Pantothenate transport via ECF transporter, periplasmatic | ATP [cytosol] + H2O [cytosol] + (R)-Pantothenate [periplasm] -> ADP [cytosol] + H+ [cytosol] + phosphate [cytosol] + (R)-Pantothenate [cytosol] | several | - | - | -
Propionate transport via proton symport reversible, periplasmatic | H+ [cytosol] + Propionate [cytosol] <-> H+ [periplasm] + Propionate [periplasm] | several | - | - | -
propionate diffusion extracellular to periplasm | Propionate [extracellular space] <-> Propionate [periplasm] | several | - | - | -
Diphosphate export via proton symport, periplasmatic | H+ [cytosol] + Diphosphate [cytosol] -> H+ [periplasm] + Diphosphate [periplasm] | several | - | - | -
Diphosphate diffusion extracellular to periplasm | Diphosphate [extracellular space] <-> Diphosphate [periplasm] | several | - | - | -
L-proline diffusion extracellular to periplasm | L-proline [extracellular space] <-> L-proline [periplasm] | several | - | - | -
L-Proline Reversible Transport via Proton Symport, periplasmatic | H+ [periplasm] + L-proline [periplasm] <-> H+ [cytosol] + L-proline [cytosol] | several | - | - | -
D-Psicose diffusion extracellular to periplasm | D-Psicose [extracellular space] <-> D-Psicose [periplasm] | several | - | - | -
D-Psicose transport via ABC system, periplasmatic | ATP [cytosol] + H2O [cytosol] + D-Psicose [periplasm] -> ADP [cytosol] + H+ [cytosol] + phosphate [cytosol] + D-Psicose [cytosol] | several | - | - | -
Putrescine diffusion extracellular to periplasm | Putrescine [extracellular space] <-> Putrescine [periplasm] | several | - | - | -
Putrescine-ABC transport, periplasmatic | ATP [cytosol] + H2O [cytosol] + Putrescine [periplasm] -> ADP [cytosol] + H+ [cytosol] + phosphate [cytosol] + Putrescine [cytosol] | several | 3.6.3.31 | - | -
pullulan (n=1200 repeat units, alpha-1,4 and alph-1,6 bounds) diffusion extracellular to periplasm | pullulan (n=1200 repeat units, alpha-1,4 and alph-1,6 bounds) [extracellular space] <-> pullulan (n=1200 repeat units, alpha-1,4 and alph-1,6 bounds) [periplasm] | several | - | - | -
Pyridoxamine diffusion extracellular to periplasm | Pyridoxamine [extracellular space] <-> Pyridoxamine [periplasm] | several | - | - | -
Pyridoxamine transport via ECF transporter, periplasmatic | ATP [cytosol] + H2O [cytosol] + Pyridoxamine [periplasm] -> ADP [cytosol] + H+ [cytosol] + phosphate [cytosol] + Pyridoxamine [cytosol] | several | - | - | -
Pyridoxine diffusion extracellular to periplasm | Pyridoxine [extracellular space] <-> Pyridoxine [periplasm] | several | - | - | -
Pyridoxine transport via ECF transporter, periplasmatic | ATP [cytosol] + H2O [cytosol] + Pyridoxine [periplasm] -> ADP [cytosol] + H+ [cytosol] + phosphate [cytosol] + Pyridoxine [cytosol] | several | - | - | -
Pyridoxal diffusion extracellular to periplasm | Pyridoxal [extracellular space] <-> Pyridoxal [periplasm] | several | - | - | -
Pyridoxal transport via ECF transporter, periplasmatic | ATP [cytosol] + H2O [cytosol] + Pyridoxal [periplasm] -> ADP [cytosol] + H+ [cytosol] + phosphate [cytosol] + Pyridoxal [cytosol] | several | - | - | -
pyruvate diffusion extracellular to periplasm | Pyruvate [extracellular space] <-> Pyruvate [periplasm] | several | - | - | -
Raffinose diffusion extracellular to periplasm | Raffinose [extracellular space] <-> Raffinose [periplasm] | several | - | - | -
raffinose transport via ABC system (import), periplasmatic | ATP [cytosol] + H2O [cytosol] + Raffinose [periplasm] -> ADP [cytosol] + H+ [cytosol] + phosphate [cytosol] + Raffinose [cytosol] | several | - | - | -
Riboflavin diffusion extracellular to periplasm | Riboflavin [extracellular space] <-> Riboflavin [periplasm] | several | - | - | -
riboflavin transport in via proton symport reversible, periplasmatic | H+ [periplasm] + Riboflavin [periplasm] <-> H+ [cytosol] + Riboflavin [cytosol] | several | - | - | -
D-ribose diffusion extracellular to periplasm | D-ribose [extracellular space] <-> D-ribose [periplasm] | several | - | - | -
D-ribose transport via ABC system, periplasmatic | ATP [cytosol] + H2O [cytosol] + D-ribose [periplasm] -> ADP [cytosol] + H+ [cytosol] + phosphate [cytosol] + D-ribose [cytosol] | several | 3.6.3.17 | - | -
L-Rhamnose diffusion extracellular to periplasm | L-Rhamnose [extracellular space] <-> L-Rhamnose [periplasm] | several | - | - | -
L-rhamnose transport via proton symport, periplasmatic | H+ [periplasm] + L-Rhamnose [periplasm] <-> H+ [cytosol] + L-Rhamnose [cytosol] | several | - | - | -
L-serine diffusion extracellular to periplasm | L-serine [extracellular space] <-> L-serine [periplasm] | several | - | - | -
L-serine reversible transport via proton symport, periplasmatic | H+ [periplasm] + L-serine [periplasm] <-> H+ [cytosol] + L-serine [cytosol] | several | - | - | -
Siroheme diffusion extracellular to periplasm | Siroheme [extracellular space] <-> Siroheme [periplasm] | several | - | - | -
Siroheme transport via ABC system, periplasmatic | ATP [cytosol] + H2O [cytosol] + Siroheme [periplasm] -> ADP [cytosol] + H+ [cytosol] + phosphate [cytosol] + Siroheme [cytosol] | several | - | - | -
sulfate diffusion extracellular to periplasm | sulfate [extracellular space] <-> sulfate [periplasm] | several | - | - | -
sulfate transport in via proton symport, periplasmatic | H+ [periplasm] + sulfate [periplasm] <-> H+ [cytosol] + sulfate [cytosol] | several | - | - | -
Spermidine diffusion extracellular to periplasm | Spermidine [extracellular space] <-> Spermidine [periplasm] | several | - | - | -
spermidine transport via ABC system, periplasmatic | ATP [cytosol] + H2O [cytosol] + Spermidine [periplasm] -> ADP [cytosol] + H+ [cytosol] + phosphate [cytosol] + Spermidine [cytosol] | several | 3.6.3.31 | - | -
Stachyose diffusion extracellular to periplasm | Stachyose [extracellular space] <-> Stachyose [periplasm] | several | - | - | -
stachyose transport via ABC system (import), periplasmatic | ATP [cytosol] + H2O [cytosol] + Stachyose [periplasm] -> ADP [cytosol] + H+ [cytosol] + phosphate [cytosol] + Stachyose [cytosol] | several | - | - | -
Succinate diffusion extracellular to periplasm | Succinate [extracellular space] <-> Succinate [periplasm] | several | - | - | -
succinate transport via proton symport, periplasmatic | H+ [periplasm] + Succinate [periplasm] <-> H+ [cytosol] + Succinate [cytosol] | several | - | - | -
Sucrose diffusion extracellular to periplasm | Sucrose [extracellular space] <-> Sucrose [periplasm] | several | - | - | -
sucrose transport in via proton symport, periplasmatic | H+ [periplasm] + Sucrose [periplasm] -> H+ [cytosol] + Sucrose [cytosol] | several | - | - | -
Thiamin diffusion extracellular to periplasm | Thiamin [extracellular space] <-> Thiamin [periplasm] | several | - | - | -
thiamine transport via ABC system, periplasmatic | ATP [cytosol] + H2O [cytosol] + Thiamin [periplasm] -> ADP [cytosol] + H+ [cytosol] + phosphate [cytosol] + Thiamin [cytosol] | several | - | - | -
L-threonine diffusion extracellular to periplasm | L-threonine [extracellular space] <-> L-threonine [periplasm] | several | - | - | -
L-threonine reversible transport via proton symport, periplasmatic | H+ [periplasm] + L-threonine [periplasm] <-> H+ [cytosol] + L-threonine [cytosol] | several | - | - | -
Thymidine diffusion extracellular to periplasm | Thymidine [extracellular space] <-> Thymidine [periplasm] | several | - | - | -
Thymidine Transport in via Proton Symport Reversible, periplasmatic | H+ [periplasm] + Thymidine [periplasm] <-> H+ [cytosol] + Thymidine [cytosol] | several | - | - | -
L-tryptophan diffusion extracellular to periplasm | L-tryptophan [extracellular space] <-> L-tryptophan [periplasm] | several | - | - | -
L-tryptophan reversible transport via proton symport, periplasmatic | H+ [periplasm] + L-tryptophan [periplasm] <-> H+ [cytosol] + L-tryptophan [cytosol] | several | - | - | -
tetradecanoate (n-C14:0) diffusion extracellular to periplasm | tetradecanoate (n-C14:0) [extracellular space] <-> tetradecanoate (n-C14:0) [periplasm] | several | - | - | -
Tetradecanoate transport via proton symport, periplasmatic | H+ [periplasm] + tetradecanoate (n-C14:0) [periplasm] -> H+ [cytosol] + tetradecanoate (n-C14:0) [cytosol] | several | - | - | -
Tyr-194 of apo-glycogenin protein (primer for glycogen synthesis) diffusion extracellular to periplasm | Tyr-194 of apo-glycogenin protein (primer for glycogen synthesis) [extracellular space] <-> Tyr-194 of apo-glycogenin protein (primer for glycogen synthesis) [periplasm] | several | - | - | -
L-tyrosine diffusion extracellular to periplasm | L-tyrosine [extracellular space] <-> L-tyrosine [periplasm] | several | - | - | -
L-tyrosine reversible transport via proton symport, periplasmatic | H+ [periplasm] + L-tyrosine [periplasm] <-> H+ [cytosol] + L-tyrosine [cytosol] | several | - | - | -
uracil diffusion extracellular to periplasm | uracil [extracellular space] <-> uracil [periplasm] | several | - | - | -
uracil transport in via proton symport, periplasmatic | H+ [periplasm] + uracil [periplasm] -> H+ [cytosol] + uracil [cytosol] | several | - | - | -
Urea diffusion extracellular to periplasm | Urea [extracellular space] <-> Urea [periplasm] | several | - | - | -
Urea Transport via Facilitate Diffusion, periplasmatic | Urea [periplasm] <-> Urea [cytosol] | several | - | - | -
Uridine diffusion extracellular to periplasm | Uridine [extracellular space] <-> Uridine [periplasm] | several | - | - | -
Uridine Transport in via Proton Symport Reversible, periplasmatic | H+ [periplasm] + Uridine [periplasm] <-> H+ [cytosol] + Uridine [cytosol] | several | - | - | -
L-valine diffusion extracellular to periplasm | L-valine [extracellular space] <-> L-valine [periplasm] | several | - | - | -
L-valine reversible transport via proton symport, periplasmatic | H+ [periplasm] + L-valine [periplasm] <-> H+ [cytosol] + L-valine [cytosol] | several | - | - | -
Xanthine diffusion extracellular to periplasm | Xanthine [extracellular space] <-> Xanthine [periplasm] | several | - | - | -
xanthine transport in via proton symport, periplasmatic | H+ [periplasm] + Xanthine [periplasm] -> H+ [cytosol] + Xanthine [cytosol] | several | - | - | -
Oat spelt xylan, MW 79200 (DOI: 10.1002/masy.200551405) = 528 xyl_D diffusion extracellular to periplasm | Oat spelt xylan [extracellular space] <-> Oat spelt xylan [periplasm] | several | - | - | -
Xyluglucan, PMID:16663672, Fry SC 1989. 600 glc_D, 360 xyl_D, 108 gal, 60 fuc_L, 6 arab_L diffusion extracellular to periplasm | Xyloglucan [extracellular space] <-> Xyloglucan [periplasm] | several | - | - | -
aldehydo-D-xylose diffusion extracellular to periplasm | aldehydo-D-xylose [extracellular space] <-> aldehydo-D-xylose [periplasm] | several | - | - | -
D-xylose transport via ABC system, periplasmatic | ATP [cytosol] + H2O [cytosol] + aldehydo-D-xylose [periplasm] -> ADP [cytosol] + H+ [cytosol] + phosphate [cytosol] + aldehydo-D-xylose [cytosol] | several | - | - | -
D-Xylose Reversible Transport, periplasmatic | aldehydo-D-xylose [periplasm] <-> aldehydo-D-xylose [cytosol] | several | - | - | -
Zinc diffusion extracellular to periplasm | Zinc [extracellular space] <-> Zinc [periplasm] | several | - | - | -
zinc transport via ABC system, periplasmatic | ATP [cytosol] + H2O [cytosol] + Zinc [periplasm] -> ADP [cytosol] + H+ [cytosol] + phosphate [cytosol] + Zinc [cytosol] | several | 3.6.3.5 | - | -
Diffusion, periplasmatic | Pyridoxal 5-phosphate [periplasm] <-> Pyridoxal 5-phosphate [cytosol] | several | - | - | -